One subsystem of EMBL GEMs Williamwhitmania taraxaci A7P 90m, a genome-scale metabolic model of Williamwhitmania taraxaci A7P 90m: 14 reactions and 10 genes.
The model file names no subsystems; reactions are grouped by the subsystem or pathway that their identifiers have in BiGG, VMH, KEGG or MetaCyc, so a group may be only a fragment of its pathway.

- 2-Amino-4-hydroxy-6-(erythro-1,2,3-trihydroxypropyl)dihydropteridine triphosphate + 3 H2O => Dihydroneopterin + 2 H+ + 3 Phosphate in the cytosol. Alkaline phosphatase  Dihydroneopterin (EC 3.1.3.1), encoded by WP_092440778.1.
- 2 H+ + 5forthf c => 5,10-Methenyltetrahydrofolate + Ammonium in the cytosol. Formimidoyltransferase cyclodeaminase reversible (EC 4.3.1.4), no gene assigned.
- H2O + 5,10-Methenyltetrahydrofolate <=> 10-Formyltetrahydrofolate + H+ in the cytosol. Methenyltetrahydrofolate cyclohydrolase (EC 3.5.4.9), encoded by WP_092437162.1 or WP_092437315.1.
- 5,10-Methylenetetrahydrofolate + NADP+ <=> 5,10-Methenyltetrahydrofolate + NADPH in the cytosol. Methylenetetrahydrofolate dehydrogenase (NADP) (EC 1.5.1.5), encoded by WP_092437162.1.
- H2O + 5,10-Methenyltetrahydrofolate => 5-Formyltetrahydrofolate + H+ in the cytosol. Tetrahydrofolate aminomethyltransferase (EC 2.1.2.10), encoded by WP_092438508.1.
- 5-Formyltetrahydrofolate + ATP => ADP + 5,10-Methenyltetrahydrofolate + Phosphate in the cytosol. 5 formethyltetrahydrofolate cyclo ligase (EC 6.3.3.2), encoded by WP_092435364.1.
- 5-Formyltetrahydrofolate + L-Glutamate + H+ => 5,6,7,8-Tetrahydrofolate + N-Formyl-L-glutamate in the cytosol. 5-Formyltetrahydrofolate (EC 2.1.2.5), encoded by WP_092436211.1.
- ATP + Formate + 5,6,7,8-Tetrahydrofolate => 10-Formyltetrahydrofolate + ADP + Phosphate in the cytosol. Formate-tetrahydrofolate ligase (EC 6.3.4.3), encoded by WP_092437162.1 or WP_092437315.1.
- L-Glutamate + 5forthf c <=> H+ + 5,6,7,8-Tetrahydrofolate + N-Formimidoyl-L-glutamate in the cytosol. Formimidoyltransferase cyclodeaminase (EC 4.3.1.4), encoded by WP_092436211.1.
- Glycolaldehyde + H2O + NAD+ => Glycolate + 2 H+ + NADH in the cytosol. Glycolaldehyde dehydrogenase (EC 1.2.1.21), encoded by WP_092435943.1.
- ATP + 2 Amino 4 hydroxy 6 hydroxymethyl 7 8 dihydropteridine => AMP + H+ + 2 Amino 4 hydroxy 6 hydroxymethyl 7 8 dihydropteridine diphosphate in the cytosol. 2-amino-4-hydroxy-6-hydroxymethyldihydropteridine diphosphokinase, encoded by WP_092440184.1.
- 4-Aminobenzoate + 2 Amino 4 hydroxy 6 hydroxymethyl 7 8 dihydropteridine diphosphate => Dihydropteroate + Diphosphate in the cytosol. Dihydropteroate synthase (EC 2.5.1.15), encoded by WP_092437265.1 or WP_092440184.1.
- 7,8-Dihydrofolate + NADP+ <=> NADPH + Folate in the cytosol. Dihydrofolate reductase, encoded by WP_092439571.1.
- NADPH + Folate => 7,8-Dihydrofolate + NADP+ in the cytosol. Folate reductase (EC 1.5.1.3), encoded by WP_092439571.1.

Subsystem: Folate Metabolism